# Chromatin organisation > post-translational histone modification > histone lysine methylation > class-V histone methyltransferase (Suvar)

Organism: Spirodela polyrhiza
Source: MapMan bin assignment (PLAZA 5.0)

Genes assigned to this bin (3):
- Spipo16G0046800
- Spipo24G0017700
- Spipo24G0028800

Identifier: 12.3.3.6
Parent bin: Chromatin organisation > post-translational histone modification > histone lysine methylation
